CTP biosynthesis via salvage pathway in Protomyces lactucae-debilis

Class: Pyrimidine metabolism. Proteins placed by automatic annotation (unreviewed entries).

Sub-pathway: CTP from cytidine
Step 1 of 3: uridine/cytidine kinase (EC 2.7.1.48). Genes: BCR37DRAFT_348081 (A0A1Y2FDJ5)
  uridine + ATP = UMP + ADP + H(+) [RHEA:16825]
  cytidine + ATP = CMP + ADP + H(+) [RHEA:24674]
